One subsystem of EMBL GEMs Skermania piniformis NBRC 15059, a genome-scale metabolic model of Skermania piniformis NBRC 15059: 20 reactions and 21 genes.
The model file names no subsystems; reactions are grouped by the subsystem or pathway that their identifiers have in BiGG, VMH, KEGG or MetaCyc, so a group may be only a fragment of its pathway.

reaction | equation | compartment | EC | gene rule | PMID
Adenylosuccinate synthase | L-Aspartate + GTP + IMP => N6-(1,2-Dicarboxyethyl)-AMP + GDP + 2 H+ + Phosphate | cytosol | 6.3.4.4 | WP_066469483.1 | -
Adenylsuccinate lyase | N6-(1,2-Dicarboxyethyl)-AMP <=> AMP + Fumarate | cytosol | 4.3.2.2 | WP_083530306.1 | -
Adenylosuccinate lyase | (S)-2-[5-Amino-1-(5-phospho-D-ribosyl)imidazole-4-carboxamido]succinate <=> 5-Amino-1-(5-Phospho-D-ribosyl)imidazole-4-carboxamide + Fumarate | cytosol | 4.3.2.2 | WP_083530306.1 | -
Phosphoribosylaminoimidazolecarboxamide formyltransferase | 10-Formyltetrahydrofolate + 5-Amino-1-(5-Phospho-D-ribosyl)imidazole-4-carboxamide <=> 5-Formamido-1-(5-phospho-D-ribosyl)imidazole-4-carboxamide + 5,6,7,8-Tetrahydrofolate | cytosol | 2.1.2.3 | WP_066473008.1 | -
IMP cyclohydrolase | H2O + IMP <=> 5-Formamido-1-(5-phospho-D-ribosyl)imidazole-4-carboxamide | cytosol | 3.5.4.10 | WP_066473008.1 | -
Phosphoribosylglycinamide formyltransferase | 10-Formyltetrahydrofolate + N1-(5-Phospho-D-ribosyl)glycinamide <=> N2-Formyl-N1-(5-phospho-D-ribosyl)glycinamide + H+ + 5,6,7,8-Tetrahydrofolate | cytosol | 2.1.2.2 | WP_083530208.1 | -
Phosphoribosylformylglycinamidine synthase | ATP + N2-Formyl-N1-(5-phospho-D-ribosyl)glycinamide + L-Glutamine + H2O => ADP + 2-(Formamido)-N1-(5-phospho-D-ribosyl)acetamidine + L-Glutamate + H+ + Phosphate | cytosol | 6.3.5.3 | WP_066474089.1 and WP_066474116.1 | -
Phosphoribosylaminoimidazole synthase | ATP + 2-(Formamido)-N1-(5-phospho-D-ribosyl)acetamidine => ADP + 5-amino-1-(5-phospho-D-ribosyl)imidazole + 2 H+ + Phosphate | cytosol | 6.3.3.1 | WP_066474076.1 | -
Aspartate carbamoyltransferase | L-Aspartate + Carbamoyl phosphate => N-Carbamoyl-L-aspartate + H+ + Phosphate | cytosol | 2.1.3.2 | WP_066468168.1 | -
Dihydroorotase | (S)-Dihydroorotate + H2O <=> N-Carbamoyl-L-aspartate + H+ | cytosol | 3.5.2.3 | WP_066468170.1 | -
CTP synthase (glutamine) | ATP + L-Glutamine + H2O + UTP => ADP + CTP + L-Glutamate + 2 H+ + Phosphate | cytosol | 6.3.4.2 | WP_066473720.1 | -
Dihydoorotic acid dehydrogenase (quinone8) | (S)-Dihydroorotate + Ubiquinone-8 => Orotate + Ubiquinol-8 | cytosol | - | WP_066469948.1 | -
Orotate phosphoribosyltransferase | Orotidine 5'-phosphate + Diphosphate <=> Orotate + 5-Phospho-alpha-D-ribose 1-diphosphate | cytosol | 2.4.2.10 | WP_066469453.1 | -
Glutamine phosphoribosyldiphosphate amidotransferase | L-Glutamine + H2O + 5-Phospho-alpha-D-ribose 1-diphosphate => L-Glutamate + Diphosphate + 5-Phospho-beta-D-ribosylamine | cytosol | 2.4.2.14 | WP_066473266.1 or WP_066474079.1 | -
Phosphoribosylglycinamide synthase | ATP + Glycine + 5-Phospho-beta-D-ribosylamine <=> ADP + N1-(5-Phospho-D-ribosyl)glycinamide + H+ + Phosphate | cytosol | 6.3.4.13 | WP_066474305.1 | -
Dihydroorotic acid (menaquinone-8) | (S)-Dihydroorotate + Menaquinone 8 => Menaquinol 8 + Orotate | cytosol | - | WP_066469948.1 | -
IMP dehydrogenase | H2O + IMP + NAD+ => H+ + NADH + Xanthosine 5'-phosphate | cytosol | 1.1.1.205 | WP_066468550.1 and WP_066468792.1 and WP_066475152.1 | -
GMP synthase | ATP + L-Glutamine + H2O + Xanthosine 5'-phosphate => AMP + L-Glutamate + GMP + 2 H+ + Diphosphate | cytosol | 6.3.5.2 | WP_066471362.1 | -
Orotidine-5'-phosphate decarboxylase | H+ + Orotidine 5'-phosphate => CO2 + UMP | cytosol | 4.1.1.23 | WP_066468316.1 | -
Phosphoribosylaminoimidazolesuccinocarboxamide synthase | 5-amino-1-(5-phospho-D-ribosyl)imidazole-4-carboxylate + L-Aspartate + ATP => (S)-2-[5-Amino-1-(5-phospho-D-ribosyl)imidazole-4-carboxamido]succinate + ADP + H+ + Phosphate | cytosol | 6.3.2.6 | WP_066474136.1 | -

Subsystem: Purine and Pyrimidine Biosynthesis